# Non-homologous end-joining - Petaurus breviceps papuanus (sugar glider)
KEGG pathway pbrv03450
Organism: Petaurus breviceps papuanus (sugar glider) (Eukaryotes > Animals > Mammals > other Metatheria)
Projected from a reference pathway through KEGG orthologs, so not all of it need apply to this organism.
Class: Genetic Information Processing > Replication and repair

## Genes
* DNTT (138145431): DNA nucleotidylexotransferase [K00977; EC 2.7.7.31]
* POLL (138169382): DNA polymerase lambda [K03512; EC 2.7.7.7, 4.2.99.-]
* POLM (138160806): DNA polymerase mu [K03513; EC 2.7.7.7]
* FEN1 (138177366): flap endonuclease-1 [K04799; EC 3.1.-.-]
* PRKDC (138170510): (RefSeq) DNA-dependent protein kinase catalytic subunit isoform X1 [K06642; EC 2.7.11.1]
* LIG4 (138165786): DNA ligase 4 [K10777; EC 6.5.1.1]
* MRE11 (138155036): double-strand break repair protein MRE11 [K10865]
* RAD50 (138173774): DNA repair protein RAD50 [K10866; EC 3.6.-.-]
* XRCC6 (138169848): ATP-dependent DNA helicase 2 subunit 1 [K10884]
* XRCC5 (138151651): ATP-dependent DNA helicase 2 subunit 2 [K10885]
* XRCC4 (138158810): DNA-repair protein XRCC4 [K10886]
* NHEJ1 (138174301): non-homologous end-joining factor 1 [K10980]
